Isopentenyl diphosphate biosynthesis via DXP pathway in Thermaerobacillus caldiproteolyticus

Class: Isoprenoid biosynthesis. Proteins placed by automatic annotation (unreviewed entries).

Sub-pathway: isopentenyl diphosphate from 1-deoxy-D-xylulose 5-phosphate
Step 1 of 6: 1-deoxy-D-xylulose-5-phosphate reductoisomerase (EC 1.1.1.267). Genes: dxr (HNR31_000728, A0A7V9Z4S8)
  2-C-methyl-D-erythritol 4-phosphate + NADP(+) = 1-deoxy-D-xylulose 5-phosphate + NADPH + H(+) [RHEA:13717]
Step 2 of 6: 2-C-methyl-D-erythritol 4-phosphate cytidylyltransferase (EC 2.7.7.60). Genes: ispD (HNR31_003608, A0A7V9ZA02)
  2-C-methyl-D-erythritol 4-phosphate + CTP + H(+) = 4-CDP-2-C-methyl-D-erythritol + diphosphate [RHEA:13429]
Step 3 of 6: 4-(cytidine 5'-diphospho)-2-C-methyl-D-erythritol kinase (EC 2.7.1.148). Genes: ispE (HNR31_003518, A0A7W0C0F0)
  4-CDP-2-C-methyl-D-erythritol + ATP = 4-CDP-2-C-methyl-D-erythritol 2-phosphate + ADP + H(+) [RHEA:18437]
Step 4 of 6: 2-C-methyl-D-erythritol 2,4-cyclodiphosphate synthase (EC 4.6.1.12). Genes: ispF (HNR31_003607, A0A7W0BZH1)
  4-CDP-2-C-methyl-D-erythritol 2-phosphate = 2-C-methyl-D-erythritol 2,4-cyclic diphosphate + CMP [RHEA:23864]
Step 5 of 6: (E)-4-hydroxy-3-methylbut-2-enyl-diphosphate synthase (flavodoxin) (EC 1.17.7.3). Genes: ispG (HNR31_000249, A0A7V9Z3Q8)
  (2E)-4-hydroxy-3-methylbut-2-enyl diphosphate + oxidized [flavodoxin] + H2O + 2 H(+) = 2-C-methyl-D-erythritol 2,4-cyclic diphosphate + reduced [flavodoxin] [RHEA:43604]
Step 6 of 6: 4-hydroxy-3-methylbut-2-enyl diphosphate reductase (EC 1.17.7.4). Genes: ispH (HNR31_000260, A0A7V9Z3X7)
  dimethylallyl diphosphate + 2 oxidized [2Fe-2S]-[ferredoxin] + H2O = (2E)-4-hydroxy-3-methylbut-2-enyl diphosphate + 2 reduced [2Fe-2S]-[ferredoxin] + 2 H(+) [RHEA:24825]
  isopentenyl diphosphate + 2 oxidized [2Fe-2S]-[ferredoxin] + H2O = (2E)-4-hydroxy-3-methylbut-2-enyl diphosphate + 2 reduced [2Fe-2S]-[ferredoxin] + 2 H(+) [RHEA:24488]
